MapMan bin: Cellular respiration > oxidative phosphorylation > cytochrome c oxidase complex > core components > component COX6b
Species: Cenchrus purpureus
Database: MapMan bin assignment (PLAZA 5.0)
Identifier: 2.4.5.1.7
Parent bin: Cellular respiration > oxidative phosphorylation > cytochrome c oxidase complex > core components

Genes assigned to this bin (9):
- GWHGAORA022390
- GWHGAORA022397
- GWHGAORA062201
- GWHGAORA056175
- GWHGAORA027758
- GWHGAORA049596
- GWHGAORA024383
- GWHGAORA059781
- GWHGAORA024405
